Glycerophospholipid metabolism in Poseidonocella pacifica

Class: Membrane lipid metabolism. Proteins placed by automatic annotation (unreviewed entries).

Member: glycerol-3-phosphate dehydrogenase [NAD(P)(+)] (EC 1.1.1.94); glycerol-3-phosphate dehydrogenase (NAD(+)) (EC 1.1.1.8). Genes: gpsA (SAMN05421688_2144, A0A1I0XD23), gpsA (SAMN05421688_2648, A0A1I0XYA4)
  sn-glycerol 3-phosphate + NAD(+) = dihydroxyacetone phosphate + NADH + H(+) [RHEA:11092]
  sn-glycerol 3-phosphate + NADP(+) = dihydroxyacetone phosphate + NADPH + H(+) [RHEA:11096]
